Pentose phosphate pathway in Nostoc edaphicum CCNP1411

Class: Carbohydrate degradation. Proteins placed by automatic annotation (unreviewed entries).

Sub-pathway: D-ribose 5-phosphate from D-ribulose 5-phosphate (non-oxidative stage)
Step 1 of 1: ribose-5-phosphate isomerase (EC 5.3.1.6). Genes: rpiA (HUN01_31870, A0A7D7LF17)
  aldehydo-D-ribose 5-phosphate = D-ribulose 5-phosphate [RHEA:14657]

Sub-pathway: D-glyceraldehyde 3-phosphate and beta-D-fructose 6-phosphate from D-ribose 5-phosphate and D-xylulose 5-phosphate (non-oxidative stage)
Step 2 of 3: transaldolase (EC 2.2.1.2). Genes: tal (HUN01_10235, A0A7D7LCP5), tal (HUN01_12555, A0A7D7QJI5)
  D-sedoheptulose 7-phosphate + D-glyceraldehyde 3-phosphate = D-erythrose 4-phosphate + beta-D-fructose 6-phosphate [RHEA:17053]

Sub-pathway: D-ribulose 5-phosphate from D-glucose 6-phosphate (oxidative stage)
Step 1 of 3: glucose-6-phosphate dehydrogenase (NADP(+)) (EC 1.1.1.49); glucose-6-phosphate dehydrogenase [NAD(P)(+)] (EC 1.1.1.363). Genes: zwf (HUN01_10240, A0A7D7LBY7)
  D-glucose 6-phosphate + NADP(+) = 6-phospho-D-glucono-1,5-lactone + NADPH + H(+) [RHEA:15841]
Step 2 of 3: 6-phosphogluconolactonase (EC 3.1.1.31). Genes: pgl (HUN01_03650, A0A7D7LAT3)
  6-phospho-D-glucono-1,5-lactone + H2O = 6-phospho-D-gluconate + H(+) [RHEA:12556]
Step 3 of 3: phosphogluconate dehydrogenase (NADP(+)-dependent, decarboxylating) (EC 1.1.1.44). Genes: gndA (HUN01_07975, A0A7D7QI98)
  6-phospho-D-gluconate + NADP(+) = D-ribulose 5-phosphate + CO2 + NADPH [RHEA:10116]
